A KEGG organism pathway
Organism: Priestia aryabhattai (Prokaryotes > Bacteria > Bacilli > Priestia)
Projected from a reference pathway through KEGG orthologs, so not all of it need apply to this organism.
Only part of this genome's gene assignments is listed here.

Reaction sequence 1 (genes listed for only part of it):
Step 1: Triacylglycerol => 1,2-Diacyl-sn-glycerol. Triacylglycerol + H2O <=> 1,2-Diacyl-sn-glycerol + Fatty acid (R02250, EC 3.1.1.3). Catalysed by triacylglycerol lipase: I5S86_25935.
Step 2: 1,2-Diacyl-sn-glycerol => 1-Acylglycerol. 1,2-Diacyl-sn-glycerol + H2O <=> 1-Acylglycerol + Fatty acid (R02687, EC 3.1.1.3). Catalysed by triacylglycerol lipase: I5S86_25935.
Step 3: 1-Acylglycerol => Glycerol. Reaction R01351.

Further reactions:
- sn-Glycerol 3-phosphate => 1-Acyl-sn-glycerol 3-phosphate. sn-Glycerol 3-phosphate + Acyl-CoA <=> 1-Acyl-sn-glycerol 3-phosphate + CoA (R00851, EC 2.3.1.15). Catalysed by glycerol-3-phosphate O-acyltransferase: plsB (I5S86_23175).
- Glycerol => sn-Glycerol 3-phosphate. ATP + Glycerol <=> ADP + sn-Glycerol 3-phosphate (R00847, EC 2.7.1.30). Catalysed by glycerol kinase: glpK (I5S86_06565).
- Acyl phosphate + sn-Glycerol 3-phosphate => 1-Acyl-sn-glycerol 3-phosphate. Acyl phosphate + sn-Glycerol 3-phosphate <=> 1-Acyl-sn-glycerol 3-phosphate + Orthophosphate (R12241, EC 2.3.1.275). Catalysed by acyl phosphate:glycerol-3-phosphate acyltransferase: plsY (I5S86_26845).
- Acyl-[acyl-carrier protein] => Acyl phosphate. Acyl-[acyl-carrier protein] + Orthophosphate <=> Acyl phosphate + Acyl-carrier protein (R12240, EC 2.3.1.274). Catalysed by phosphate acyltransferase: plsX (I5S86_08465).

Name of this pathway: Glycerolipid metabolism - Priestia aryabhattai
KEGG pathway parh00561
Class: Metabolism > Lipid metabolism
